FMN biosynthesis in Anaerococcus octavius

Class: Cofactor biosynthesis. Proteins placed by automatic annotation (unreviewed entries).

Sub-pathway: FMN from riboflavin (ATP route)
Step 1 of 1: riboflavin kinase (EC 2.7.1.26); FAD synthase (EC 2.7.7.2). Genes: CYJ34_08385 (A0A2I1M4X6)
  riboflavin + ATP = FMN + ADP + H(+) [RHEA:14357]
  FMN + ATP + H(+) = FAD + diphosphate [RHEA:17237]
